One subsystem of ecModel (Yeast-Species-GEMs, ec_Saccharomyces_eubayanus_GEM), a genome-scale metabolic model of Saccharomyces eubayanus: 125 reactions and 21 genes.

reaction | equation | compartment | EC | gene rule | PMID
acetyl-CoA C-acyltransferase (palmitoyl-CoA) | 3-oxooctadecanoyl-CoA + CoA -> acetyl-CoA + palmitoyl-CoA | peroxisome | 2.3.1.16 | A0A0L8RH01_SACEU | -
acyl-CoA oxidase (hexadecanoyl-CoA) | oxygen + palmitoyl-CoA -> hexadec-2-enoyl-CoA + hydrogen peroxide | peroxisome | 1.3.3.6 | A0A0L8RJI5_SACEU | -
fatty-acid--CoA ligase (hexadecanoate) (reversible) | AMP + diphosphate + palmitoyl-CoA -> ATP + CoA + palmitate | peroxisome | 6.2.1.3 | A0A0L8RKI1_SACEU | -
fatty-acid--CoA ligase (hexadecanoate) | ATP + CoA + palmitate -> AMP + diphosphate + palmitoyl-CoA | peroxisome | 6.2.1.3 | A0A0L8RKI1_SACEU | -
acetyl-CoA C-acyltransferase (tetracosanoyl-CoA) | 3-oxohexacosanoyl-CoA + CoA -> acetyl-CoA + tetracosanoyl-CoA | peroxisome | 2.3.1.16 | A0A0L8RH01_SACEU | -
acyl-CoA oxidase (tetracosanoyl-CoA) | oxygen + tetracosanoyl-CoA -> hydrogen peroxide + trans-tetracos-2-enoyl-CoA | peroxisome | 1.3.3.6 | A0A0L8RJI5_SACEU | -
acetyl-CoA C-acyltransferase (myristoyl-CoA) | 3-oxopalmitoyl-CoA + CoA -> acetyl-CoA + myristoyl-CoA | peroxisome | 2.3.1.16 | A0A0L8RH01_SACEU | -
acyl-CoA oxidase (tetradecanoyl-CoA) | myristoyl-CoA + oxygen -> hydrogen peroxide + trans-tetradec-2-enoyl-CoA | peroxisome | 1.3.3.6 | A0A0L8RJI5_SACEU | -
fatty-acid--CoA ligase (tetradecanoate) (reversible) | AMP + diphosphate + myristoyl-CoA -> ATP + CoA + myristate | peroxisome | 6.2.1.3 | A0A0L8RKI1_SACEU | -
fatty-acid--CoA ligase (tetradecanoate) | ATP + CoA + myristate -> AMP + diphosphate + myristoyl-CoA | peroxisome | 6.2.1.3 | A0A0L8RKI1_SACEU | -
acetyl-CoA C-acyltransferase (lauroyl-CoA) | 3-oxotetradecanoyl-CoA + CoA -> acetyl-CoA + lauroyl-CoA | peroxisome | 2.3.1.16 | A0A0L8RH01_SACEU | -
acyl-CoA oxidase (dodecanoyl-CoA) | lauroyl-CoA + oxygen -> hydrogen peroxide + trans-dodec-2-enoyl-CoA | peroxisome | 1.3.3.6 | A0A0L8RJI5_SACEU | -
fatty-acid--CoA ligase (dodecanoate) (reversible) | AMP + diphosphate + lauroyl-CoA -> ATP + CoA + laurate | peroxisome | 6.2.1.3 | A0A0L8RKI1_SACEU | -
fatty-acid--CoA ligase (dodecanoate) | ATP + CoA + laurate -> AMP + diphosphate + lauroyl-CoA | peroxisome | 6.2.1.3 | A0A0L8RKI1_SACEU | -
acetyl-CoA C-acyltransferase (octanoyl-CoA) | 3-oxodecanoyl-CoA + CoA -> acetyl-CoA + octanoyl-CoA | peroxisome | 2.3.1.16 | A0A0L8RH01_SACEU | -
acyl-CoA oxidase (octanoyl-CoA) | octanoyl-CoA + oxygen -> hydrogen peroxide + trans-oct-2-enoyl-CoA | peroxisome | 1.3.3.6 | A0A0L8RJI5_SACEU | -
fatty-acid--CoA ligase (octanoate) (reversible) | AMP + diphosphate + octanoyl-CoA -> ATP + CoA + octanoate | peroxisome | 6.2.1.3 | A0A0L8RKI1_SACEU | -
fatty-acid--CoA ligase (octanoate) | ATP + CoA + octanoate -> AMP + diphosphate + octanoyl-CoA | peroxisome | 6.2.1.3 | A0A0L8RKI1_SACEU | -
acetyl-CoA C-acyltransferase (decanoyl-CoA) | 3-oxolauroyl-CoA + CoA -> acetyl-CoA + decanoyl-CoA | peroxisome | 2.3.1.16 | A0A0L8RH01_SACEU | -
acyl-CoA oxidase (decanoyl-CoA) | decanoyl-CoA + oxygen -> hydrogen peroxide + trans-dec-2-enoyl-CoA | peroxisome | 1.3.3.6 | A0A0L8RJI5_SACEU | -
fatty-acid--CoA ligase (decanoate) (reversible) | AMP + decanoyl-CoA + diphosphate -> ATP + CoA + decanoate | peroxisome | 6.2.1.3 | A0A0L8RKI1_SACEU | -
fatty-acid--CoA ligase (decanoate) | ATP + CoA + decanoate -> AMP + decanoyl-CoA + diphosphate | peroxisome | 6.2.1.3 | A0A0L8RKI1_SACEU | -
acyl-CoA oxidase (hexacosanoyl-CoA) | hexacosanoyl-CoA + oxygen -> hydrogen peroxide + trans-hexacos-2-enoyl-CoA | peroxisome | 1.3.3.6 | A0A0L8RJI5_SACEU | -
enoyl-ACP reductase (butanoyl-ACP) | H+ + NADPH + trans-but-2-enoyl-ACP -> NADP(+) + butanoyl-ACP | mitochondrion | 1.3.1.104 | A0A0L8RN46_SACEU | -
B-ketoacyl-ACP synthase (3-oxo-hexanoyl-ACP) | carboxyacetyl-ACP + H+ + butanoyl-ACP -> CO2 + ACP1 + 3-oxo-hexanoyl-ACP | mitochondrion | 2.3.1.41 | A0A0L8RKY4_SACEU and A0A0L8RFD4_SACEU | -
malonyl-CoA-ACP transacylase | malonyl-CoA + ACP1 -> carboxyacetyl-ACP + CoA | mitochondrion | 2.3.1.39 | A0A0L8RFD4_SACEU and A0A0L8RBA3_SACEU | -
B-ketoacyl-ACP synthase (acetoacetyl-ACP) | acetyl-ACP + carboxyacetyl-ACP + H+ -> CO2 + ACP1 + acetoacetyl-ACP | mitochondrion | 2.3.1.41 | A0A0L8RKY4_SACEU and A0A0L8RFD4_SACEU | -
3-oxoacyl-ACP reductase (3-hydroxybutanoyl-ACP) | H+ + NADPH + acetoacetyl-ACP -> NADP(+) + 3-hydroxybutanoyl-ACP | mitochondrion | 1.1.1.100 | A0A0L8RGE2_SACEU | -
B-ketoacyl-ACP synthase (3-oxo-octanoyl-ACP) | carboxyacetyl-ACP + H+ + hexanoyl-ACP -> CO2 + ACP1 + 3-oxo-octanoyl-ACP | mitochondrion | 2.3.1.41 | A0A0L8RKY4_SACEU and A0A0L8RFD4_SACEU | -
3-oxoacyl-ACP reductase (3-hydroxyoctanoyl-ACP) | H+ + NADPH + 3-oxo-octanoyl-ACP -> NADP(+) + 3-hydroxyoctanoyl-ACP | mitochondrion | 1.1.1.100 | A0A0L8RGE2_SACEU | -
malonyl-CoA-ACP transacylase (reversible) | carboxyacetyl-ACP + CoA -> malonyl-CoA + ACP1 | mitochondrion | 2.3.1.39 | A0A0L8RFD4_SACEU and A0A0L8RBA3_SACEU | -
3-oxoacyl-ACP reductase (3-hydroxyhexanoyl-ACP) | H+ + NADPH + 3-oxo-hexanoyl-ACP -> NADP(+) + 3-hydroxyhexanoyl-ACP | mitochondrion | 1.1.1.100 | A0A0L8RGE2_SACEU | -
enoyl-ACP reductase (hexanoyl-ACP) | H+ + NADPH + trans-hex-2-enoyl-ACP -> NADP(+) + hexanoyl-ACP | mitochondrion | 1.3.1.104 | A0A0L8RN46_SACEU | -
enoyl-ACP reductase (octanoyl-ACP) | H+ + NADPH + trans-oct-2-enoyl-ACP -> NADP(+) + octanoyl-ACP | mitochondrion | 1.3.1.104 | A0A0L8RN46_SACEU | -
trans-2-enoyl-CoA reductase (n-C14:0CoA) | H+ + NADPH + trans-tetradec-2-enoyl-CoA -> myristoyl-CoA + NADP(+) | endoplasmic reticulum membrane | 1.3.1.93 | A0A0L8RLK9_SACEU | -
fatty-acid--CoA ligase (tetradecanoate), ER membrane (reversible) | myristoyl-CoA + AMP + diphosphate -> CoA + ATP + myristate | endoplasmic reticulum membrane | 6.2.1.3 | A0A0L8REC8_SACEU or A0A0L8RBG6_SACEU | -
fatty-acid--CoA ligase (tetradecanoate), ER membrane | CoA + ATP + myristate -> myristoyl-CoA + AMP + diphosphate | endoplasmic reticulum membrane | 6.2.1.3 | A0A0L8REC8_SACEU or A0A0L8RBG6_SACEU | -
elongase I (3-oxopalmitoyl-CoA) (No1) | malonyl-CoA [endoplasmic reticulum membrane] + H+ [endoplasmic reticulum membrane] + myristoyl-CoA [endoplasmic reticulum membrane] + 2.0129e-05 prot_A0A0L8RG70 [cytoplasm] -> CO2 [endoplasmic reticulum membrane] + CoA [endoplasmic reticulum membrane] + 3-oxopalmitoyl-CoA [endoplasmic reticulum membrane] | several | - | A0A0L8RG70_SACEU | -
trans-2-enoyl-CoA reductase (n-C16:0CoA) | H+ + NADPH + trans-hexadec-2-enoyl-CoA -> palmitoyl-CoA + NADP(+) | endoplasmic reticulum membrane | 1.3.1.93 | A0A0L8RLK9_SACEU | -
fatty-acid--CoA ligase (hexadecanoate), ER membrane (reversible) | palmitoyl-CoA + AMP + diphosphate -> CoA + ATP + palmitate | endoplasmic reticulum membrane | 6.2.1.3 | A0A0L8REC8_SACEU or A0A0L8RBG6_SACEU | -
fatty-acid--CoA ligase (hexadecanoate), ER membrane | CoA + ATP + palmitate -> palmitoyl-CoA + AMP + diphosphate | endoplasmic reticulum membrane | 6.2.1.3 | A0A0L8REC8_SACEU or A0A0L8RBG6_SACEU | -
elongase II (3-oxooctadecanoyl-CoA) (No1) | malonyl-CoA [endoplasmic reticulum membrane] + H+ [endoplasmic reticulum membrane] + palmitoyl-CoA [endoplasmic reticulum membrane] + 3.8052e-05 prot_A0A0L8RNH6 [cytoplasm] -> CO2 [endoplasmic reticulum membrane] + CoA [endoplasmic reticulum membrane] + 3-oxooctadecanoyl-CoA [endoplasmic reticulum membrane] | several | - | A0A0L8RNH6_SACEU | -
palmitoyl-CoA desaturase (n-C16:0CoA -> n-C16:1CoA), ER membrane (No1) | H+ [endoplasmic reticulum membrane] + palmitoyl-CoA [endoplasmic reticulum membrane] + oxygen [endoplasmic reticulum membrane] + NADH [endoplasmic reticulum membrane] + 0.00055556 prot_A0A0L8RJ21 [cytoplasm] -> 2 H2O [endoplasmic reticulum membrane] + palmitoleoyl-CoA(4-) [endoplasmic reticulum membrane] + NAD [endoplasmic reticulum membrane] | several | - | A0A0L8RJ21_SACEU | -
fatty-acid--CoA ligase (hexadecenoate), ER membrane (reversible) | palmitoleoyl-CoA(4-) + AMP + diphosphate -> CoA + ATP + palmitoleate | endoplasmic reticulum membrane | 6.2.1.3 | A0A0L8REC8_SACEU or A0A0L8RBG6_SACEU | -
fatty-acid--CoA ligase (hexadecenoate), ER membrane | CoA + ATP + palmitoleate -> palmitoleoyl-CoA(4-) + AMP + diphosphate | endoplasmic reticulum membrane | 6.2.1.3 | A0A0L8REC8_SACEU or A0A0L8RBG6_SACEU | -
trans-2-enoyl-CoA reductase (n-C18:0CoA) | H+ + NADPH + trans-octadec-2-enoyl-CoA -> stearoyl-CoA + NADP(+) | endoplasmic reticulum membrane | 1.3.1.93 | A0A0L8RLK9_SACEU | -
fatty-acid--CoA ligase (octadecanoate), ER membrane (reversible) | stearoyl-CoA + AMP + diphosphate -> CoA + ATP + stearate | endoplasmic reticulum membrane | 6.2.1.3 | A0A0L8REC8_SACEU or A0A0L8RBG6_SACEU | -
fatty-acid--CoA ligase (octadecanoate), ER membrane | CoA + ATP + stearate -> stearoyl-CoA + AMP + diphosphate | endoplasmic reticulum membrane | 6.2.1.3 | A0A0L8REC8_SACEU or A0A0L8RBG6_SACEU | -
elongase II or III (3-oxoicosanoyl-CoA) (arm) | malonyl-CoA + H+ + stearoyl-CoA -> pmet_r_2157 | endoplasmic reticulum membrane | - | A0A0L8RNH6_SACEU or A0A0L8RF21_SACEU | -
elongase II or III (3-oxoicosanoyl-CoA) (No1) | 3.8052e-05 prot_A0A0L8RNH6 [cytoplasm] + pmet_r_2157 [endoplasmic reticulum membrane] -> CO2 [endoplasmic reticulum membrane] + CoA [endoplasmic reticulum membrane] + 3-oxoicosanoyl-CoA [endoplasmic reticulum membrane] | several | - | A0A0L8RNH6_SACEU | -
elongase II or III (3-oxoicosanoyl-CoA) (No2) | pmet_r_2157 [endoplasmic reticulum membrane] + 3.8052e-05 prot_A0A0L8RF21 [cytoplasm] -> CO2 [endoplasmic reticulum membrane] + CoA [endoplasmic reticulum membrane] + 3-oxoicosanoyl-CoA [endoplasmic reticulum membrane] | several | - | A0A0L8RF21_SACEU | -
stearoyl-CoA desaturase (n-C18:0CoA -> n-C18:1CoA), ER membrane (No1) | H+ [endoplasmic reticulum membrane] + stearoyl-CoA [endoplasmic reticulum membrane] + oxygen [endoplasmic reticulum membrane] + NADH [endoplasmic reticulum membrane] + 0.00079365 prot_A0A0L8RJ21 [cytoplasm] -> 2 H2O [endoplasmic reticulum membrane] + NAD [endoplasmic reticulum membrane] + oleoyl-CoA [endoplasmic reticulum membrane] | several | - | A0A0L8RJ21_SACEU | -
fatty-acid--CoA ligase (octadecenoate), ER membrane (reversible) | oleoyl-CoA + AMP + diphosphate -> CoA + ATP + oleate | endoplasmic reticulum membrane | 6.2.1.3 | A0A0L8REC8_SACEU or A0A0L8RBG6_SACEU | -
fatty-acid--CoA ligase (octadecenoate), ER membrane | CoA + ATP + oleate -> oleoyl-CoA + AMP + diphosphate | endoplasmic reticulum membrane | 6.2.1.3 | A0A0L8REC8_SACEU or A0A0L8RBG6_SACEU | -
trans-2-enoyl-CoA reductase (n-C20:0CoA) | H+ + NADPH + trans-icos-2-enoyl-CoA -> icosanoyl-CoA + NADP(+) | endoplasmic reticulum membrane | 1.3.1.93 | A0A0L8RLK9_SACEU | -
elongase II or III (3-oxodocosanoyl-CoA) (arm) | malonyl-CoA + H+ + icosanoyl-CoA -> pmet_r_2158 | endoplasmic reticulum membrane | - | A0A0L8RNH6_SACEU or A0A0L8RF21_SACEU | -
elongase II or III (3-oxodocosanoyl-CoA) (No1) | 3.8052e-05 prot_A0A0L8RNH6 [cytoplasm] + pmet_r_2158 [endoplasmic reticulum membrane] -> CO2 [endoplasmic reticulum membrane] + CoA [endoplasmic reticulum membrane] + 3-oxodocosanoyl-CoA [endoplasmic reticulum membrane] | several | - | A0A0L8RNH6_SACEU | -
elongase II or III (3-oxodocosanoyl-CoA) (No2) | 3.8052e-05 prot_A0A0L8RF21 [cytoplasm] + pmet_r_2158 [endoplasmic reticulum membrane] -> CO2 [endoplasmic reticulum membrane] + CoA [endoplasmic reticulum membrane] + 3-oxodocosanoyl-CoA [endoplasmic reticulum membrane] | several | - | A0A0L8RF21_SACEU | -
trans-2-enoyl-CoA reductase (n-C22:0CoA) | H+ + NADPH + trans-docos-2-enoyl-CoA -> docosanoyl-CoA + NADP(+) | endoplasmic reticulum membrane | 1.3.1.93 | A0A0L8RLK9_SACEU | -
elongase II or III (3-oxotetracosanoyl-CoA) (arm) | malonyl-CoA + H+ + docosanoyl-CoA -> pmet_r_2159 | endoplasmic reticulum membrane | - | A0A0L8RNH6_SACEU or A0A0L8RF21_SACEU | -
elongase II or III (3-oxotetracosanoyl-CoA) (No1) | 3.8052e-05 prot_A0A0L8RNH6 [cytoplasm] + pmet_r_2159 [endoplasmic reticulum membrane] -> CO2 [endoplasmic reticulum membrane] + CoA [endoplasmic reticulum membrane] + 3-oxotetracosanoyl-CoA [endoplasmic reticulum membrane] | several | - | A0A0L8RNH6_SACEU | -
elongase II or III (3-oxotetracosanoyl-CoA) (No2) | 3.8052e-05 prot_A0A0L8RF21 [cytoplasm] + pmet_r_2159 [endoplasmic reticulum membrane] -> CO2 [endoplasmic reticulum membrane] + CoA [endoplasmic reticulum membrane] + 3-oxotetracosanoyl-CoA [endoplasmic reticulum membrane] | several | - | A0A0L8RF21_SACEU | -
trans-2-enoyl-CoA reductase (n-C24:0CoA) | H+ + NADPH + trans-tetracos-2-enoyl-CoA -> tetracosanoyl-CoA + NADP(+) | endoplasmic reticulum membrane | 1.3.1.93 | A0A0L8RLK9_SACEU | -
elongase III (3-oxohexacosanoyl-CoA) (No1) | malonyl-CoA [endoplasmic reticulum membrane] + H+ [endoplasmic reticulum membrane] + tetracosanoyl-CoA [endoplasmic reticulum membrane] + 3.8052e-05 prot_A0A0L8RF21 [cytoplasm] -> CO2 [endoplasmic reticulum membrane] + CoA [endoplasmic reticulum membrane] + 3-oxohexacosanoyl-CoA [endoplasmic reticulum membrane] | several | - | A0A0L8RF21_SACEU | -
trans-2-enoyl-CoA reductase (n-C26:0CoA) | H+ + NADPH + trans-hexacos-2-enoyl-CoA -> NADP(+) + hexacosanoyl-CoA | endoplasmic reticulum membrane | 1.3.1.93 | A0A0L8RLK9_SACEU | -
acetyl-CoA C-acyltransferase (acetyl-CoA) | CoA + acetoacetyl-CoA -> 2 acetyl-CoA | peroxisome | 2.3.1.16 | A0A0L8RH01_SACEU | -
acetyl-CoA C-acyltransferase (butanoyl-CoA) | CoA + 3-oxohexanoyl-CoA -> acetyl-CoA + butanoyl-CoA | peroxisome | 2.3.1.16 | A0A0L8RH01_SACEU | -
acyl-CoA oxidase (butanoyl-CoA) | oxygen + butanoyl-CoA -> hydrogen peroxide + but-2-enoyl-CoA | peroxisome | 1.3.3.6 | A0A0L8RJI5_SACEU | -
acetyl-CoA C-acyltransferase (hexanoyl-CoA) | CoA + 3-oxooctanoyl-CoA -> acetyl-CoA + hexanoyl-CoA | peroxisome | 2.3.1.16 | A0A0L8RH01_SACEU | -
acyl-CoA oxidase (hexanoyl-CoA) | oxygen + hexanoyl-CoA -> hydrogen peroxide + trans-hex-2-enoyl-CoA | peroxisome | 1.3.3.6 | A0A0L8RJI5_SACEU | -
acetyl-CoA C-acyltransferase (stearoyl-CoA) | CoA + 3-oxoicosanoyl-CoA -> acetyl-CoA + stearoyl-CoA | peroxisome | 2.3.1.16 | A0A0L8RH01_SACEU | -
acyl-CoA oxidase (octadecanoyl-CoA) | oxygen + stearoyl-CoA -> hydrogen peroxide + trans-octadec-2-enoyl-CoA | peroxisome | 1.3.3.6 | A0A0L8RJI5_SACEU | -
fatty-acid--CoA ligase (octadecanoate), peroxisome (reversible) | AMP + diphosphate + stearoyl-CoA -> ATP + CoA + stearate | peroxisome | 6.2.1.3 | A0A0L8RKI1_SACEU | -
fatty-acid--CoA ligase (octadecanoate), peroxisome | ATP + CoA + stearate -> AMP + diphosphate + stearoyl-CoA | peroxisome | 6.2.1.3 | A0A0L8RKI1_SACEU | -
acetyl-CoA C-acyltransferase (icosanoyl-CoA) | CoA + 3-oxodocosanoyl-CoA -> acetyl-CoA + icosanoyl-CoA | peroxisome | 2.3.1.16 | A0A0L8RH01_SACEU | -
acyl-CoA oxidase (icosanoyl-CoA) | oxygen + icosanoyl-CoA -> hydrogen peroxide + trans-icos-2-enoyl-CoA | peroxisome | 1.3.3.6 | A0A0L8RJI5_SACEU | -
acetyl-CoA C-acyltransferase (docosanoyl-CoA) | CoA + 3-oxotetracosanoyl-CoA -> acetyl-CoA + docosanoyl-CoA | peroxisome | 2.3.1.16 | A0A0L8RH01_SACEU | -
acyl-CoA oxidase (docosanoyl-CoA) | oxygen + docosanoyl-CoA -> hydrogen peroxide + trans-docos-2-enoyl-CoA | peroxisome | 1.3.3.6 | A0A0L8RJI5_SACEU | -
acetyl-CoA C-acyltransferase (cis-tetradec-7-enoyl-CoA) | CoA + 3-oxo-cis-hexadec-9-enoyl-CoA -> acetyl-CoA + cis-tetradec-7-enoyl-CoA | peroxisome | 2.3.1.16 | A0A0L8RH01_SACEU | -
acyl-CoA oxidase (cis-tetradec-7-enoyl-CoA) | oxygen + cis-tetradec-7-enoyl-CoA -> hydrogen peroxide + trans-2,cis-7-tetradecadienoyl-CoA | peroxisome | 1.3.3.6 | A0A0L8RJI5_SACEU | -
acetyl-CoA C-acyltransferase (cis-dodec-5-enoyl-CoA) | CoA + 3-oxo-cis-tetradec-7-enoyl-CoA -> acetyl-CoA + cis-dodec-5-enoyl-CoA | peroxisome | 2.3.1.16 | A0A0L8RH01_SACEU | -
acyl-CoA oxidase (cis-dodec-5-enoyl-CoA) | oxygen + cis-dodec-5-enoyl-CoA -> hydrogen peroxide + trans-2,cis-5-dodecadienoyl-CoA | peroxisome | 1.3.3.6 | A0A0L8RJI5_SACEU | -
acetyl-CoA C-acyltransferase (cis-dec-3-enoyl-CoA) | CoA + 3-oxo-cis-dodec-5-enoyl-CoA -> acetyl-CoA + cis-dec-3-enoyl-CoA | peroxisome | 2.3.1.16 | A0A0L8RH01_SACEU | -
acetyl-CoA C-acyltransferase (cis-hexadec-7-enoyl-CoA) | CoA + 3-oxo-cis-octadec-9-enoyl-CoA -> acetyl-CoA + cis-hexadec-7-enoyl-CoA | peroxisome | 2.3.1.16 | A0A0L8RH01_SACEU | -
acyl-CoA oxidase (cis-hexadec-7-enoyl-CoA) | oxygen + cis-hexadec-7-enoyl-CoA -> hydrogen peroxide + trans-2,cis-7-hexadecadienoyl-CoA | peroxisome | 1.3.3.6 | A0A0L8RJI5_SACEU | -
acetyl-CoA C-acyltransferase (cis-tetradec-5-enoyl-CoA) | CoA + 3-oxo-cis-hexadec-7-enoyl-CoA -> acetyl-CoA + cis-tetradec-5-enoyl-CoA | peroxisome | 2.3.1.16 | A0A0L8RH01_SACEU | -
acyl-CoA oxidase (cis-tetradec-5-enoyl-CoA) | oxygen + cis-tetradec-5-enoyl-CoA -> hydrogen peroxide + trans-2,cis-5-tetradecadienoyl-CoA | peroxisome | 1.3.3.6 | A0A0L8RJI5_SACEU | -
acetyl-CoA C-acyltransferase (cis-dodec-3-enoyl-CoA) | CoA + 3-oxo-cis-tetradec-5-enoyl-CoA -> acetyl-CoA + cis-dodec-3-enoyl-CoA | peroxisome | 2.3.1.16 | A0A0L8RH01_SACEU | -
acetyl-CoA C-acetyltransferase | 2 acetyl-CoA -> acetoacetyl-CoA + CoA | cytoplasm | 2.3.1.9 | A0A0L8RA19_SACEU | -
acetyl-CoA C-acetyltransferase (reversible) | acetoacetyl-CoA + CoA -> 2 acetyl-CoA | cytoplasm | 2.3.1.9 | A0A0L8RA19_SACEU | -
acetyl-CoA carboxylase, reaction | acetyl-CoA + ATP + bicarbonate -> ADP + H+ + malonyl-CoA + phosphate | cytoplasm | 6.3.4.14 | (A0A0L8RM61_SACEU and A0A0L8RCK4_SACEU) or (A0A0L8RM61_SACEU and A0A0L8RDU0_SACEU) | -
fatty-acyl-CoA synthase (n-C16:0CoA) (No1) | acetyl-CoA + 21 H+ + 7 malonyl-CoA + 14 NADPH + 2.3148e-06 prot_A0A0L8RA47 + 2.3148e-06 prot_A0A0L8RFE4 -> 7 CO2 + 7 CoA + 7 H2O + 14 NADP(+) + palmitoyl-CoA | cytoplasm | - | A0A0L8RFE4_SACEU and A0A0L8RA47_SACEU | -
fatty-acyl-CoA synthase (n-C18:0CoA) (No1) | acetyl-CoA + 24 H+ + 8 malonyl-CoA + 16 NADPH + 2.3148e-06 prot_A0A0L8RA47 + 2.3148e-06 prot_A0A0L8RFE4 -> 8 CO2 + 8 CoA + 8 H2O + 16 NADP(+) + stearoyl-CoA | cytoplasm | - | A0A0L8RFE4_SACEU and A0A0L8RA47_SACEU | -
acetyl-CoA C-acetyltransferase | 2 acetyl-CoA -> acetoacetyl-CoA + CoA | mitochondrion | 2.3.1.9 | A0A0L8RA19_SACEU | -
acetyl-CoA C-acetyltransferase (reversible) | acetoacetyl-CoA + CoA -> 2 acetyl-CoA | mitochondrion | 2.3.1.9 | A0A0L8RA19_SACEU | -
acetyl-Coa carboxylase | acetyl-CoA + ATP + bicarbonate -> ADP + H+ + malonyl-CoA + phosphate | mitochondrion | 6.3.4.14, 6.4.1.2 | A0A0L8RCK4_SACEU or A0A0L8RDU0_SACEU | -
fatty-acid--CoA ligase (dodecanoate), ER membrane | CoA + ATP + laurate -> lauroyl-CoA + AMP + diphosphate | endoplasmic reticulum membrane | 6.2.1.3 | A0A0L8REC8_SACEU or A0A0L8RBG6_SACEU | -
fatty-acid--CoA ligase (dodecanoate), ER membrane (reversible) | lauroyl-CoA + AMP + diphosphate -> CoA + ATP + laurate | endoplasmic reticulum membrane | 6.2.1.3 | A0A0L8REC8_SACEU or A0A0L8RBG6_SACEU | -
elongase I (3-oxotetradecanoyl-CoA) (No1) | lauroyl-CoA [endoplasmic reticulum membrane] + malonyl-CoA [endoplasmic reticulum membrane] + H+ [endoplasmic reticulum membrane] + 3.8052e-05 prot_A0A0L8RG70 [cytoplasm] -> CO2 [endoplasmic reticulum membrane] + CoA [endoplasmic reticulum membrane] + 3-oxotetradecanoyl-CoA [endoplasmic reticulum membrane] | several | - | A0A0L8RG70_SACEU | -
fatty-acid--CoA ligase (dodecanoate), lipid particle | CoA + ATP + laurate -> diphosphate + AMP + lauroyl-CoA | lipid particle | 6.2.1.3 | A0A0L8REC8_SACEU or A0A0L8RBG6_SACEU | -
fatty-acid--CoA ligase (dodecanoate), lipid particle (reversible) | diphosphate + AMP + lauroyl-CoA -> CoA + ATP + laurate | lipid particle | 6.2.1.3 | A0A0L8REC8_SACEU or A0A0L8RBG6_SACEU | -
fatty-acid--CoA ligase (tetradecanoate), lipid particle | CoA + ATP + myristate -> diphosphate + AMP + myristoyl-CoA | lipid particle | 6.2.1.3 | A0A0L8REC8_SACEU or A0A0L8RBG6_SACEU | -
fatty-acid--CoA ligase (tetradecanoate), lipid particle (reversible) | diphosphate + AMP + myristoyl-CoA -> CoA + ATP + myristate | lipid particle | 6.2.1.3 | A0A0L8REC8_SACEU or A0A0L8RBG6_SACEU | -
fatty-acid--CoA ligase (hexadecanoate), lipid particle | CoA + ATP + palmitate -> diphosphate + AMP + palmitoyl-CoA | lipid particle | 6.2.1.3 | A0A0L8REC8_SACEU or A0A0L8RBG6_SACEU | -
fatty-acid--CoA ligase (hexadecanoate), lipid particle (reversible) | diphosphate + AMP + palmitoyl-CoA -> CoA + ATP + palmitate | lipid particle | 6.2.1.3 | A0A0L8REC8_SACEU or A0A0L8RBG6_SACEU | -
fatty-acid--CoA ligase (hexadecenoate), lipid particle | CoA + ATP + palmitoleate -> diphosphate + AMP + palmitoleoyl-CoA(4-) | lipid particle | 6.2.1.3 | A0A0L8REC8_SACEU or A0A0L8RBG6_SACEU | -
fatty-acid--CoA ligase (hexadecenoate), lipid particle (reversible) | diphosphate + AMP + palmitoleoyl-CoA(4-) -> CoA + ATP + palmitoleate | lipid particle | 6.2.1.3 | A0A0L8REC8_SACEU or A0A0L8RBG6_SACEU | -
fatty-acid--CoA ligase (octadecanoate), lipid particle | CoA + ATP + stearate -> diphosphate + AMP + stearoyl-CoA | lipid particle | 6.2.1.3 | A0A0L8REC8_SACEU or A0A0L8RBG6_SACEU | -
fatty-acid--CoA ligase (octadecanoate), lipid particle (reversible) | diphosphate + AMP + stearoyl-CoA -> CoA + ATP + stearate | lipid particle | 6.2.1.3 | A0A0L8REC8_SACEU or A0A0L8RBG6_SACEU | -
fatty-acid--CoA ligase (octadecenoate), lipid particle | CoA + ATP + oleate -> diphosphate + AMP + oleoyl-CoA | lipid particle | 6.2.1.3 | A0A0L8REC8_SACEU or A0A0L8RBG6_SACEU | -
fatty-acid--CoA ligase (octadecenoate), lipid particle (reversible) | diphosphate + AMP + oleoyl-CoA -> CoA + ATP + oleate | lipid particle | 6.2.1.3 | A0A0L8REC8_SACEU or A0A0L8RBG6_SACEU | -
fatty-acid--CoA ligase (hexadecenoate), peroxisome | ATP + CoA + palmitoleate -> AMP + diphosphate + palmitoleoyl-CoA(4-) | peroxisome | 6.2.1.3 | A0A0L8RKI1_SACEU | -
acyl-CoA oxidase (palmitoleoyl-CoA) | oxygen + palmitoleoyl-CoA(4-) -> hydrogen peroxide + trans-2,cis-9-hexadecadienoyl-CoA | peroxisome | 1.3.3.6 | A0A0L8RJI5_SACEU | -
fatty-acid--CoA ligase (hexadecenoate), peroxisome (reversible) | AMP + diphosphate + palmitoleoyl-CoA(4-) -> ATP + CoA + palmitoleate | peroxisome | 6.2.1.3 | A0A0L8RKI1_SACEU | -
fatty-acid--CoA ligase (octadecenoate), peroxisome | ATP + CoA + oleate -> AMP + diphosphate + oleoyl-CoA | peroxisome | 6.2.1.3 | A0A0L8RKI1_SACEU | -
acyl-CoA oxidase (oleoyl-CoA) | oleoyl-CoA + oxygen -> hydrogen peroxide + trans-2,cis-9-octadecadienoyl-CoA | peroxisome | 1.3.3.6 | A0A0L8RJI5_SACEU | -
fatty-acid--CoA ligase (octadecenoate), peroxisome (reversible) | AMP + diphosphate + oleoyl-CoA -> ATP + CoA + oleate | peroxisome | 6.2.1.3 | A0A0L8RKI1_SACEU | -
fatty-acid--CoA ligase (arachidate), cell envelope | ATP + CoA + arachidate -> AMP + diphosphate + icosanoyl-CoA | cell envelope | 6.2.1.3 | A0A0L8REC8_SACEU or A0A0L8RBG6_SACEU | -
fatty-acid--CoA ligase (arachidate), cell envelope (reversible) | AMP + diphosphate + icosanoyl-CoA -> ATP + CoA + arachidate | cell envelope | 6.2.1.3 | A0A0L8REC8_SACEU or A0A0L8RBG6_SACEU | -
fatty-acid--CoA ligase (behenate), cell envelope | ATP + CoA + behenate -> AMP + diphosphate + docosanoyl-CoA | cell envelope | 6.2.1.3 | A0A0L8REC8_SACEU or A0A0L8RBG6_SACEU | -
fatty-acid--CoA ligase (behenate), cell envelope (reversible) | AMP + diphosphate + docosanoyl-CoA -> ATP + CoA + behenate | cell envelope | 6.2.1.3 | A0A0L8REC8_SACEU or A0A0L8RBG6_SACEU | -
fatty-acid--CoA ligase (lignoceric acid), cell envelope | ATP + CoA + lignoceric acid -> AMP + diphosphate + tetracosanoyl-CoA | cell envelope | 6.2.1.3 | A0A0L8REC8_SACEU or A0A0L8RBG6_SACEU | -
fatty-acid--CoA ligase (lignoceric acid), cell envelope (reversible) | AMP + diphosphate + tetracosanoyl-CoA -> ATP + CoA + lignoceric acid | cell envelope | 6.2.1.3 | A0A0L8REC8_SACEU or A0A0L8RBG6_SACEU | -
fatty-acid--CoA ligase (cerotic acid), cell envelope | ATP + CoA + cerotic acid -> AMP + diphosphate + hexacosanoyl-CoA | cell envelope | 6.2.1.3 | A0A0L8REC8_SACEU or A0A0L8RBG6_SACEU | -
fatty-acid--CoA ligase (cerotic acid), cell envelope (reversible) | AMP + diphosphate + hexacosanoyl-CoA -> ATP + CoA + cerotic acid | cell envelope | 6.2.1.3 | A0A0L8REC8_SACEU or A0A0L8RBG6_SACEU | -

Subsystem: Fatty acid metabolism